Organism: Liberibacter crescens BT-1, genome GCF_000325745.1 (Alphaproteobacteria); 10 of 11 orthologous groups of one pathway present.

- MurA, UDP-N-acetylglucosamine enolpyruvyl transferase (COG0766; EC 2.5.1.7): B488_RS04815 (WP_015273410.1, 431 aa)
- MurC, UDP-N-acetylmuramate-alanine ligase (COG0773; EC 6.3.2.8): B488_RS03430 (WP_015273129.1, 475 aa)
- MurD, UDP-N-acetylmuramoylalanine-D-glutamate ligase (COG0771; EC 6.3.2.9): B488_RS03445 (WP_015273132.1, 472 aa)
- MurE, UDP-N-acetylmuramyl tripeptide synthase (COG0769; EC 6.3.2.13): B488_RS03460 (WP_244422723.1, 455 aa)
- MurF, UDP-N-acetylmuramyl pentapeptide synthase (COG0770; EC 6.3.2.10): B488_RS03455 (WP_015273134.1, 475 aa)
- Rfe, UDP-N-acetylmuramyl pentapeptide phosphotransferase/UDP-N-acetylglucosamine-1-phosphate transferase (COG0472; EC 2.7.8.13): B488_RS03450 (WP_015273133.1, 366 aa)
- MurG, UDP-N-acetylglucosamine:LPS N-acetylglucosamine transferase (COG0707; EC 2.4.1.227): B488_RS03435 (WP_015273130.1, 373 aa)
- MurI, Glutamate racemase (COG0796; EC 5.1.1.3): B488_RS02540 (WP_041771038.1, 276 aa)
- DdlA, D-alanine-D-alanine ligase (COG1181; EC 6.3.2.4): B488_RS02895 (WP_015273013.1, 305 aa)
- Alr, Alanine racemase (COG0787; EC 5.1.1.1): B488_RS01575 (WP_015272736.1, 382 aa)
Not found in this genome: MurB (COG0812)

Pathway or system: Mureine biosynthesis.
